Nitrate reduction (assimilation) in Cellulomonas algicola

Class: Nitrogen metabolism. Proteins placed by automatic annotation (unreviewed entries).

Member: assimilatory sulfite reductase (ferredoxin) (EC 1.8.7.1). Genes: CTKZ_12650 (A0A401UYD7), nirB (CTKZ_32090, A0A401V402)
  hydrogen sulfide + 6 oxidized [2Fe-2S]-[ferredoxin] + 3 H2O = sulfite + 6 reduced [2Fe-2S]-[ferredoxin] + 7 H(+) [RHEA:23132]
